EMBL GEMs Pseudomonas citronellolis SJTE 3: Histidine metabolism
Organism: Pseudomonas citronellolis SJTE 3
16 reactions and 20 genes.
The model file names no subsystems; reactions are grouped by the subsystem or pathway that their identifiers have in BiGG, VMH, KEGG or MetaCyc, so a group may be only a fragment of its pathway.

1. Allantoate amidinohydrolase  reversible (ALLTAHr), EC 3.5.3.4
   Allantoate + H2O <-> (-)-Ureidoglycolate + Urea  (cytosol)
   Genes: WP_064582627.1

2. Phosphoribosylpyrophosphate synthetase (PRPPS), EC 2.7.6.1
   ATP + Alpha-D-Ribose 5-phosphate <-> AMP + H+ + 5-Phospho-alpha-D-ribose 1-diphosphate  (cytosol)
   Genes: PcP3B5_RS04710 [WP_024128138_1]

3. ATP phosphoribosyltransferase (ATPPRT), EC 2.4.2.17
   ATP + 5-Phospho-alpha-D-ribose 1-diphosphate -> Diphosphate + 1-(5-Phosphoribosyl)-ATP  (cytosol)
   Genes: hisG [WP_009617828_1]

4. Phosphoribosyl-ATP pyrophosphatase (PRATPP), EC 3.6.1.31
   H2O + 1-(5-Phosphoribosyl)-ATP -> H+ + Diphosphate + 1-(5-Phosphoribosyl)-AMP  (cytosol)
   Genes: PcP3B5_RS02840 [WP_009615404_1]

5. Phosphoribosyl-AMP cyclohydrolase (PRAMPC), EC 3.5.4.19
   H2O + 1-(5-Phosphoribosyl)-AMP -> 1-(5-Phosphoribosyl)-5-[(5-phosphoribosylamino)methylideneamino]imidazole-4-carboxamide  (cytosol)
   Genes: hisI [WP_009615405_1] or WP_064583428.1

6. 1-(5-phosphoribosyl)-5-[(5-phosphoribosylamino)methylideneamino)imidazole-4-carboxamide isomerase (PRMICI), EC 5.3.1.16
   1-(5-Phosphoribosyl)-5-[(5-phosphoribosylamino)methylideneamino]imidazole-4-carboxamide <-> 5-[(5-phospho-1-deoxyribulos-1-ylamino)methylideneamino]-1-(5-phosphoribosyl)imidazole-4-carboxamide  (cytosol)
   Genes: hisA [WP_061563031_1]

7. Imidazole-glycerol-3-phosphate synthase (IG3PS), EC 4.1.3.-
   L-Glutamine + 5-[(5-phospho-1-deoxyribulos-1-ylamino)methylideneamino]-1-(5-phosphoribosyl)imidazole-4-carboxamide -> 5-Amino-1-(5-Phospho-D-ribosyl)imidazole-4-carboxamide + D-erythro-1-(Imidazol-4-yl)glycerol 3-phosphate + L-Glutamate + H+  (cytosol)
   Genes: hisF [WP_009613829_1] and hisH [WP_058070789_1]

8. Imidazoleglycerol-phosphate dehydratase (IGPDH), EC 4.2.1.19
   D-erythro-1-(Imidazol-4-yl)glycerol 3-phosphate -> H2O + 3-(Imidazol-4-yl)-2-oxopropyl phosphate  (cytosol)
   Genes: hisB [WP_043256084_1]

9. Histidinol-phosphate transaminase (HSTPT), EC 2.6.1.9
   L-Glutamate + 3-(Imidazol-4-yl)-2-oxopropyl phosphate -> 2-Oxoglutarate + L-Histidinol phosphate  (cytosol)
   Genes: WP_064582087.1

10. Histidinol-phosphatase (HISTP), EC 3.1.3.15
   H2O + L-Histidinol phosphate -> L-Histidinol + Phosphate  (cytosol)
   Genes: WP_009614454.1 or WP_064584964.1

11. Histidinol dehydrogenase (HISTD), EC 1.1.1.23
   H2O + L-Histidinol + 2 NAD+ -> 3 H+ + L-Histidine + 2 NADH  (cytosol)
   Genes: WP_064582086.1

12. Histidase r (HISDr), EC 4.3.1.3
   L-Histidine -> Ammonium + Urocanate  (cytosol)
   Genes: WP_064584744.1 or WP_064584746.1

13. Urocanase (URCN), EC 4.2.1.49
   H2O + Urocanate -> 4-Imidazolone-5-propanoate  (cytosol)
   Genes: WP_064584745.1

14. Imidazolonepropionase (IZPN), EC 3.5.2.7
   H2O + 4-Imidazolone-5-propanoate -> H+ + N-Formimidoyl-L-glutamate  (cytosol)
   Genes: WP_064584743.1

15. FORGLUIH, EC 3.5.3.13
   2 H+ + H2O + N-Formimidoyl-L-glutamate -> Ammonia + N-Formyl-L-glutamate  (cytosol)
   Genes: WP_064584748.1

16. N-Formyl-L-glutamate amidohydrolase (NFORGLUAH), EC 3.5.1.68
   H2O + N-Formyl-L-glutamate -> Formate + L-Glutamate + 2 H+  (cytosol)
   Genes: WP_064584742.1